Organism: Cenchrus purpureus
Source: MapMan bin assignment (PLAZA 5.0)

Genes assigned to this bin (1):
- GWHGAORA021150

MapMan bin: Cellular respiration > oxidative phosphorylation > cytochrome c > CCM cytochrome c maturation system (system I) > CcmABC complex > integral membrane component CcmB
Identifier: 2.4.4.2.1.2
Parent bin: Cellular respiration > oxidative phosphorylation > cytochrome c > CCM cytochrome c maturation system (system I) > CcmABC complex
